(R)-pantothenate biosynthesis in Tropicimonas sediminicola

Class: Cofactor biosynthesis. Proteins placed by automatic annotation (unreviewed entries).

Sub-pathway: (R)-pantoate from 3-methyl-2-oxobutanoate
Step 1 of 2: 3-methyl-2-oxobutanoate hydroxymethyltransferase (EC 2.1.2.11). Genes: panB (SAMN05421757_11168, A0A239LWI4)
  (6R)-5,10-methylene-5,6,7,8-tetrahydrofolate + 3-methyl-2-oxobutanoate + H2O = 2-dehydropantoate + (6S)-5,6,7,8-tetrahydrofolate [RHEA:11824]
Step 2 of 2: 2-dehydropantoate 2-reductase (EC 1.1.1.169). Genes: SAMN05421757_10556 (A0A239J1F4)
  (R)-pantoate + NADP(+) = 2-dehydropantoate + NADPH + H(+) [RHEA:16233]

Sub-pathway: (R)-pantothenate from (R)-pantoate and beta-alanine
Step 1 of 1: pantoate--beta-alanine ligase (AMP-forming) (EC 6.3.2.1). Genes: panC (SAMN05421757_11167, A0A239LTR7)
  (R)-pantoate + beta-alanine + ATP = (R)-pantothenate + AMP + diphosphate + H(+) [RHEA:10912]
